A KEGG organism pathway
Organism: Cheilinus undulatus (humphead wrasse) (Eukaryotes > Animals > Fishes > other Teleostei)
The steps and any description are KEGG's general ones. This genome's genes are matched to them by orthology.

Genes:
mcm5 (121529103): DNA replication licensing factor MCM5 [K02209; EC 5.6.2.3]
mcm7 (121515921): DNA replication licensing factor MCM7 [K02210; EC 5.6.2.3]
mcm4 (121520788): DNA replication licensing factor MCM4 [K02212; EC 5.6.2.3]
pola1 (121527563): DNA polymerase alpha catalytic subunit [K02320; EC 2.7.7.7]
pola2 (121516353): DNA polymerase alpha subunit B [K02321]
pole (121509899): DNA polymerase epsilon catalytic subunit A [K02324; EC 2.7.7.7]
pole2 (121526346): DNA polymerase epsilon subunit 2 isoform X1 [K02325; EC 2.7.7.7]
pole3 (121513985): DNA polymerase epsilon subunit 3 [K02326; EC 2.7.7.7]
pold1 (121529056): DNA polymerase delta catalytic subunit [K02327; EC 2.7.7.7]
pold2 (121509432): DNA polymerase delta subunit 2 [K02328]
mcm2 (121528486): DNA replication licensing factor MCM2 [K02540; EC 5.6.2.3]
mcm3 (121521724): DNA replication licensing factor MCM3 [K02541; EC 5.6.2.3]
mcm6 (121519622): DNA replication licensing factor MCM6 [K02542; EC 5.6.2.3]
prim1 (121517663): DNA primase small subunit [K02684; EC 2.7.7.102]
prim2 (121511151): DNA primase large subunit [K02685]
ssbp1 (121505223): single-strand DNA-binding protein [K03111]
rnaseh1 (121521464): ribonuclease H1 [K03469; EC 3.1.26.4]
pold3 (121520350): DNA polymerase delta subunit 3 [K03504]
pold4 (121508557): DNA polymerase delta subunit 4 [K03505]
pole4 (121512515): DNA polymerase epsilon subunit 4 [K03506; EC 2.7.7.7]
zgc:110269 (121520438): flap endonuclease-1 [K04799; EC 3.1.-.-]
fen1 (121527311): flap endonuclease-1 [K04799; EC 3.1.-.-]
pcna (121509234): proliferating cell nuclear antigen [K04802]
121518482: replication protein A 70 kDa DNA-binding subunit-like [K07466]
rpa1 (121523765): replication protein A 70 kDa DNA-binding subunit [K07466]
rpa2 (121514011): replication factor A2 [K10739]
121524163: replication factor A2 [K10739]
rpa3 (121524347): replication factor A3 [K10740]
dna2 (121509498): DNA replication ATP-dependent helicase/nuclease DNA2 [K10742; EC 5.6.2.3, 3.1.-.-]
rnaseh2a (121508673): ribonuclease H2 subunit A [K10743; EC 3.1.26.4]
rnaseh2b (121522699): ribonuclease H2 subunit B [K10744]
rnaseh2c (121516851): ribonuclease H2 subunit C [K10745]
lig1 (121520580): DNA ligase 1 [K10747; EC 6.5.1.1, 6.5.1.6, 6.5.1.7]
rfc1 (121508953): replication factor C subunit 1 [K10754]
rfc4 (121512381): replication factor C subunit 4 [K10755]
rfc2 (121517598): replication factor C subunit 2 [K10755]
rfc5 (121510116): replication factor C subunit 5 [K10756]
rfc3 (121518867): replication factor C subunit 3 [K10756]

The pathway described above: DNA replication - Cheilinus undulatus (humphead wrasse)
KEGG pathway cud03030
Class: Genetic Information Processing > Replication and repair
